MapMan bin: Cell cycle organisation > organellar DNA replication > RNA primer removal
Species: Ceratophyllum demersum
Database: MapMan bin assignment (PLAZA 5.0)
Identifier: 13.5.6
Parent bin: Cell cycle organisation > organellar DNA replication
Child terms with annotated genes: Cell cycle organisation > organellar DNA replication > RNA primer removal > plastidial RNA exonuclease (1); Cell cycle organisation > organellar DNA replication > RNA primer removal > mitochondrial RNA exonuclease (1)

Cell cycle organisation > organellar DNA replication > RNA primer removal > plastidial RNA exonuclease (1):
- CDE06G1238

Cell cycle organisation > organellar DNA replication > RNA primer removal > mitochondrial RNA exonuclease (1):
- CDE07G1035
